Long day regulated expression of florigens

Organism: Camelina sativa
Source: Plant Reactome R-CST-8934036; GO: inflorescence development (GO:0010229)

Inferred computationally, by protein orthology, from the curated rice pathway; names of forms and residue numbers follow that pathway's proteins.

Parent pathway: Inflorescence development

Steps (the source gives no order; links and order are inferred where one step's product is used by another):

Reaction 1: Expression of PhyB under long day photoperiod
Outputs: Homologues of PfrB
Compartment: nucleoplasm
Activated by: Long day Photoperiod
Where:
  Homologues of PfrB = any of Csa12g052020, Csa11g033810, Csa01g041960, Csa10g029540, LOC104747727, LOC104767248
Followed by: step 2

Reaction 2: Expression of Hd1 under long day photoperiod
Outputs: Homologues of Hd1
Compartment: nucleoplasm
Inhibited by: Homologues of PfrB | HDR1:OSK4 | Csa07g008610 | Hd1:Ghd7
Where:
  Homologues of Hd1 = any of LOC104769832, LOC104769830, LOC104735609, LOC104705871, LOC104759325, LOC104735611, LOC104705868, LOC104744312
  HDR1:OSK4 = complex of Ghost homologue of HDR1, Homologues of OSK4
  Homologues of OSK4 = any of LOC104763754, LOC104710764, Csa06g012470, LOC104780099, LOC104715309, Csa15g001490
  Hd1:Ghd7 = complex of Ghost homologue of Ghd7, Homologues of Hd1

Reaction 3: Expression of IDS1
Outputs: Homologues of IDS1
Compartment: nucleoplasm
Inhibited by: Homologues of HDT701
Where:
  Homologues of IDS1 = any of LOC104786846, Csa16g016570, LOC104700671
  Homologues of HDT701 = any of LOC104770606, Csa13g003800, Csa20g003880, LOC104790721, LOC104710938, LOC104780324, LOC104706561

Reaction 4: Formation of WDR5 and TRX1 complex
Inputs: Homologues of Trx1 + Homologues of WDR5
Outputs: WDR5:Trx1
Compartment: nucleoplasm
Where:
  Homologues of Trx1 = any of ATX1, LOC104749706, Csa14g007190, LOC104786452, Csa17g009230
  Homologues of WDR5 = any of LOC104791192, LOC104727230, LOC104780789, LOC104711486, Csa18g039520, LOC104744180
  WDR5:Trx1 = complex of Homologues of Trx1, Homologues of WDR5

Genes (42): ATX1, Csa01g041960, Csa06g012470, Csa07g008610, Csa10g029540, Csa11g033810, Csa12g052020, Csa13g003800, Csa14g007190, Csa15g001490, Csa16g016570, Csa17g009230, Csa18g039520, Csa20g003880, LOC104700671, LOC104705868, LOC104705871, LOC104706561, LOC104710764, LOC104710938, LOC104711486, LOC104715309, LOC104727230, LOC104735609, LOC104735611, LOC104744180, LOC104744312, LOC104747727, LOC104749706, LOC104759325, LOC104763754, LOC104767248, LOC104769830, LOC104769832, LOC104770606, LOC104780099, LOC104780324, LOC104780789, LOC104786452, LOC104786846, LOC104790721, LOC104791192